Alternate Carbon Metabolism in Eubacterium ruminantium ATCC 17233
Subsystem of EMBL GEMs Eubacterium ruminantium ATCC 17233, a genome-scale metabolic model of Eubacterium ruminantium ATCC 17233. It holds 68 reactions and 60 genes.
The model file names no subsystems; reactions are grouped by the subsystem or pathway that their identifiers have in BiGG, VMH, KEGG or MetaCyc, so a group may be only a fragment of its pathway.

- 5-Dehydro-D-gluconate + H+ + NADPH <=> D-Gluconate + NADP+ in the cytosol. 5-dehydro-D-gluconate reductase (EC 1.1.1.69), encoded by WP_078786287.1 or WP_078787920.1.
- 1,4-alpha-D-glucan => Maltohexaose in the cytosol. Alpha-amylase, encoded by WP_078788112.1.
- Maltose + Maltohexaose => D-Glucose + Maltoheptaose in the cytosol. Amylomaltase (maltohexaose) (EC 2.4.1.25), encoded by WP_078786133.1.
- H2O + Maltoheptaose => D-Glucose + Maltohexaose in the cytosol. Maltodextrin glucosidase (maltoheptaose) (EC 3.2.1.20), encoded by WP_078786674.1.
- H2O + Maltohexaose => D-Glucose + Maltopentaose in the cytosol. Maltodextrin glucosidase (maltohexaose) (EC 3.2.1.20), encoded by WP_078786674.1.
- Maltose + Maltopentaose => D-Glucose + Maltohexaose in the cytosol. Amylomaltase (maltopentaose) (EC 2.4.1.25), encoded by WP_078786133.1.
- Maltohexaose + Phosphate <=> D-Glucose 1-phosphate + Maltopentaose in the cytosol. Maltodextrin phosphorylase (maltohexaose) (EC 2.4.1.1), encoded by WP_078787972.1.
- Maltopentaose + Phosphate <=> D-Glucose 1-phosphate + Maltotetraose in the cytosol. Maltodextrin phosphorylase (maltopentaose) (EC 2.4.1.1), encoded by WP_078787972.1.
- Maltoheptaose + Phosphate <=> D-Glucose 1-phosphate + Maltohexaose in the cytosol. Maltodextrin phosphorylase (maltoheptaose) (EC 2.4.1.1), encoded by WP_078787972.1.
- D-Glucose 1-phosphate <=> D-Glucose 6-phosphate in the cytosol. Phosphoglucomutase (EC 5.4.2.5), encoded by WP_078785783.1 or WP_078786291.1 or WP_078787966.1.
- Maltose + Maltotetraose => D-Glucose + Maltopentaose in the cytosol. Amylomaltase (maltotetraose) (EC 2.4.1.25), encoded by WP_078786133.1.
- H2O + Maltopentaose => D-Glucose + Maltotetraose in the cytosol. Maltodextrin glucosidase (maltopentaose) (EC 3.2.1.74), encoded by WP_078786674.1.
- H2O + Maltotetraose => D-Glucose + Maltotriose in the cytosol. Maltodextrin glucosidase (maltotetraose), encoded by WP_078786674.1 or WP_078787946.1.
- Maltose + Maltotriose => D-Glucose + Maltotetraose in the cytosol. Amylomaltase (maltotriose) (EC 2.4.1.25), encoded by WP_078786133.1.
- H2O + Maltotriose => D-Glucose + Maltose in the cytosol. Maltodextrin glucosidase (maltotriose) (EC 3.2.1.20), encoded by WP_078786674.1 or WP_078787946.1.
- N-Acetylneuraminate => N-Acetyl-D-mannosamine + Pyruvate in the cytosol. N-Acetylneuraminate lyase (EC 4.1.3.3), no gene assigned.
- N-Acetyl-D-mannosamine + ATP => N-Acetyl-D-mannosamine 6-phosphate + ADP + H+ in the cytosol. N-acetyl-D-mannosamine kinase (EC 2.7.1.60), encoded by WP_078785782.1.
- N-Acetyl-D-mannosamine 6-phosphate <=> N-Acetyl-D-glucosamine 6-phosphate in the cytosol. N-acetylmannosamine 6-phosphate epimerase (EC 5.1.3.9), no gene assigned.
- Methylisocitrate <=> Pyruvate + Succinate in the cytosol. Methylisocitrate lyase (EC 4.1.3.30), encoded by WP_078785836.1.
- Propanoyl-CoA + Succinate => Propionate (n-C3:0) + Succinyl-CoA in the cytosol. Propanoyl-CoA: succinate CoA-transferase (EC 2.8.3.1), encoded by WP_078786726.1.
- ADP + Propanoyl phosphate <=> ATP + Propionate (n-C3:0) in the cytosol. Propionate kinase (EC 2.7.2.15), encoded by WP_078787769.1.
- D-Glyceraldehyde + H+ + NADH <=> Glycerol + NAD+ in the cytosol. Alcohol dehydrogenase (glycerol) (EC 1.1.1.72), encoded by WP_078787732.1 and WP_078788286.1.
- ATP + Glycerol => ADP + Glycerol 3-phosphate + H+ in the cytosol. Glycerol kinase (EC 2.7.1.30), encoded by WP_078787601.1.
- Glycerol 3-phosphate + NADP+ <=> Dihydroxyacetone phosphate + H+ + NADPH in the cytosol. Glycerol-3-phosphate dehydrogenase (NADP) (EC 1.1.1.94), encoded by WP_078786877.1.
- Glycerol 3-phosphate + H2O => Glycerol + Phosphate in the cytosol. Glycerol-3-phosphatase (EC 3.1.3.21), encoded by WP_078785707.1 or WP_078788098.1.
- D-Altronate => 2-Dehydro-3-deoxy-D-gluconate + H2O in the cytosol. Altronate hydrolase (EC 4.2.1.7), no gene assigned.
- 2-Dehydro-3-deoxy-D-gluconate + ATP => 2-Dehydro-3-deoxy-D-gluconate 6-phosphate + ADP + H+ in the cytosol. 2-dehydro-3-deoxygluconokinase (EC 2.7.1.45), encoded by WP_078787303.1.
- D Arabinose <=> D-Ribulose in the cytosol. L-fucose isomerase (EC 5.3.1.3), encoded by WP_078786911.1.
- L-Arabinose <=> L-Ribulose in the cytosol. L-arabinose isomerase (EC 5.3.1.4), no gene assigned.
- ATP + L-Ribulose => ADP + H+ + L-Ribulose 5-phosphate in the cytosol. L-ribulokinase (L-ribulose) (EC 2.7.1.16), encoded by WP_078786105.1.
- L-Ribulose 5-phosphate <=> D-Xylulose 5-phosphate in the cytosol. L-ribulose-phosphate 4-epimerase (EC 5.1.3.4), encoded by WP_078786104.1.
- H2O + Cyclic diguanosine monophosphate => H+ + 5-Phosphoguanylyl(3->5)guanosine in the cytosol. 3,5-cyclic-nucleotide phosphodiesterase, encoded by WP_078785822.1 or WP_078786101.1 or WP_078786494.1 or WP_078786501.1 or WP_078786873.1 or WP_078787274.1.
- ATP + Deoxyribose => 2-Deoxy-D-ribose 5-phosphate + ADP + H+ in the cytosol. Deoxyribokinase (EC 2.7.1.15), no gene assigned.
- 2-Deoxy-D-ribose 1-phosphate <=> 2-Deoxy-D-ribose 5-phosphate in the cytosol. Phosphopentomutase 2 (deoxyribose) (EC 5.4.2.7), encoded by WP_078785877.1.
- ATP + D-Fructose 1-phosphate => ADP + D-Fructose 1,6-bisphosphate + H+ in the cytosol. Fructose-1-phosphate kinase (EC 2.7.1.56), encoded by WP_078787424.1.
- H2O + Melibiose => D-Galactose + D-Glucose in the cytosol. A-galactosidase (melibiose) (EC 3.2.1.22), encoded by WP_078786674.1 or WP_078787985.1.
- ATP + D-Galactose <=> ADP + Alpha-D-Galactose 1-phosphate + H+ in the cytosol. Galactokinase (EC 2.7.1.6), encoded by WP_078786117.1.
- D-Glucuronate <=> D-Fructuronate in the cytosol. Glucuronate isomerase (D-glucuronate) (EC 5.3.1.12), encoded by WP_078787360.1.
- D-Mannonate + NAD+ <=> D-Fructuronate + H+ + NADH in the cytosol. Mannonate oxidoreductase (EC 1.1.1.57), encoded by WP_078787189.1.
- D-Galacturonate <=> D-Tagaturonate in the cytosol. Glucuronate isomerase (D-galacturonate) (EC 5.3.1.12), encoded by WP_078787360.1.
- D-Altronate + NAD+ <=> H+ + NADH + D-Tagaturonate in the cytosol. Tagaturonate reductase (EC 1.1.1.58), no gene assigned.
- 5-Dehydro-D-gluconate + H+ + NADH <=> L-Idonate + NAD+ in the cytosol. L-idonate 5-dehydrogenase (EC 1.1.1.366), no gene assigned.
- Myo-Inositol + NADP+ <=> H+ + NADPH + 2-Inosose in the cytosol. Ketoinositol reductase, encoded by WP_078787236.1.
- H2O + Lactose => D-Galactose + D-Glucose in the cytosol. B-galactosidase (EC 3.2.1.23), encoded by WP_078785827.1 or WP_078786047.1 or WP_078787983.1.
- H2O + Lactose => D-Galactose + D-Glucose in the periplasm. B-galactosidase (EC 3.2.1.23), encoded by WP_078785827.1.
- H+ + (S)-Methylmalonyl-CoA => CO2 + Propanoyl-CoA in the cytosol. Methylmalonyl-CoA decarboxylase (EC 4.1.1.9), no gene assigned.
- H2O + Oxaloacetate + Propanoyl-CoA => 2-Methylcitrate + CoA + H+ in the cytosol. 2-methylcitrate synthase (EC 2.3.3.5), encoded by WP_078787411.1 or WP_078787491.1.
- 2-Oxobutanoate + CoA + Ferredoxin (oxidized form 4:2) <=> CO2 + H+ + Propanoyl-CoA + Ferredoxin (reduced form 4:2) in the cytosol. Pyruvate synthase, no gene assigned.
- 3-Methyl-2-oxobutanoate + CoA + Ferredoxin (oxidized form 4:2) <=> CO2 + H+ + Isobutyryl-CoA + Ferredoxin (reduced form 4:2) in the cytosol. 3-methyl-2-oxobutanoate dehydrogenase (ferredoxin), no gene assigned.
- Phosphate + Propanoyl-CoA => CoA + Propanoyl phosphate in the cytosol. Phosphate acetyltransferase (EC 2.3.1.8), encoded by WP_078785829.1.
- D-Mannonate => 2-Dehydro-3-deoxy-D-gluconate + H2O in the cytosol. D-mannonate hydrolyase (EC 4.2.1.8), encoded by WP_078787191.1.
- 2-Oxobutanoate + CoA => Formate + Propanoyl-CoA in the cytosol. 2-Oxobutanoate formate lyase (EC 2.3.1.54), encoded by WP_078787349.1 and WP_078787353.1.
- ATP + CoA + Phenylacetic acid => AMP + Phenylacetyl-CoA + Diphosphate in the cytosol. Phenylacetate-CoA ligase (EC 6.2.1.30), encoded by WP_078787135.1 or WP_078787437.1.
- 2-Phosphoglycolate + H2O => Glycolate + Phosphate in the cytosol. Phosphoglycolate phosphatase (EC 3.1.3.18), encoded by WP_078787183.1 or WP_078787234.1 or WP_078787294.1 or WP_078788147.1.
- D-Mannose 1-phosphate <=> D-Mannose 6-phosphate in the cytosol. Phosphomannomutase (EC 5.4.2.8), encoded by WP_078785996.1 or WP_078786777.1.
- D-Mannose 6-phosphate <=> D-Fructose 6-phosphate in the cytosol. Mannose-6-phosphate isomerase (EC 5.3.1.8), encoded by WP_078786777.1.
- D-Fructose 6-phosphate + H2O => D-Fructose + Phosphate in the cytosol. D-fructose 6-phosphate phosphatase, encoded by WP_078785707.1 or WP_078788098.1.
- H2O + D-Mannose 6-phosphate => D-Mannose + Phosphate in the cytosol. Mannose 6-phosphate phosphatase, encoded by WP_078785707.1 or WP_078788098.1.
- ATP + D-Mannose => ADP + H+ + D-Mannose 6-phosphate in the cytosol. Hexokinase (D-mannose:ATP) (EC 2.7.1.7), no gene assigned.
- Alpha-D-Ribose 1-phosphate <=> Alpha-D-Ribose 5-phosphate in the cytosol. Phosphopentomutase (EC 5.4.2, 5.4.2.2, 5.4.2.7), encoded by WP_078785877.1.
- H2O + Alpha-D-Ribose 5-phosphate => Phosphate + D-Ribose in the cytosol. Ribose 5-phosphate phosphatase, encoded by WP_078785707.1 or WP_078788098.1.
- ATP + D-Ribose => ADP + H+ + Alpha-D-Ribose 5-phosphate in the cytosol. Ribokinase (EC 2.7.1.15), no gene assigned.
- H2O + Sucrose => D-Fructose + D-Glucose in the cytosol. Sucrose hydrolyzing enzyme (EC 3.2.1.48), encoded by WP_078785749.1.
- UDPglucose <=> UDPgalactose in the cytosol. UDPglucose 4-epimerase (EC 5.1.3.2), encoded by WP_078786272.1 or WP_078786745.1 or WP_078786759.1 or WP_078786920.1.
- D-Xylose <=> D-Xylulose in the cytosol. Xylose isomerase (EC 5.3.1.5), no gene assigned.
- ATP + D-Xylulose => ADP + H+ + D-Xylulose 5-phosphate in the cytosol. Xylulokinase (EC 2.7.1.17), encoded by WP_078785825.1.
- ATP + L-Xylulose => ADP + H+ + L-Xylulose 5-phosphate in the cytosol. L-xylulokinase (EC 2.7.1.53), no gene assigned.
- L-Xylulose 5-phosphate => L-Ribulose 5-phosphate in the cytosol. L-xylulose 5-phosphate 3-epimerase (EC 5.1.3.22), encoded by WP_078786104.1.

Genes: WP_078786287.1, WP_078787920.1, WP_078788112.1, WP_078787732.1, WP_078788286.1, WP_078786133.1, WP_078785782.1, WP_078786911.1, WP_078785822.1, WP_078786101.1, WP_078786494.1, WP_078786501.1, WP_078786873.1, WP_078787274.1, WP_078787303.1, WP_078785707.1, WP_078788098.1, WP_078787424.1, WP_078786877.1, WP_078786117.1, WP_078786674.1, WP_078787985.1, WP_078787601.1, WP_078787360.1, WP_078787236.1, WP_078785827.1, WP_078786047.1, WP_078787983.1, WP_078786777.1, WP_078787189.1, WP_078785836.1, WP_078787411.1, WP_078787491.1, WP_078787946.1, WP_078787972.1, WP_078787191.1, WP_078787349.1, WP_078787353.1, WP_078787135.1, WP_078787437.1, WP_078787183.1, WP_078787234.1, WP_078787294.1, WP_078788147.1, WP_078785783.1, WP_078786291.1, WP_078787966.1, WP_078785996.1, WP_078787769.1, WP_078786726.1, WP_078785877.1, WP_078785829.1, WP_078786105.1, WP_078786104.1, WP_078785749.1, WP_078786272.1, WP_078786745.1, WP_078786759.1, WP_078786920.1, WP_078785825.1